# Lysine biosynthesis - Lactobacillus johnsonii DPC 6026
KEGG pathway ljh00300
Organism: Lactobacillus johnsonii DPC 6026 (Prokaryotes > Bacteria > Bacilli > Lactobacillus)
The steps and any description are KEGG's general ones. This genome's genes are matched to them by orthology.
Class: Metabolism > Amino acid metabolism

Lysine biosynthesis, acetyl-DAP pathway, aspartate => lysine (module M00525, complete in this genome)
(1) L-Aspartate => 4-Phospho-L-aspartate. ATP + L-Aspartate <=> ADP + 4-Phospho-L-aspartate (R00480, EC 2.7.2.4). Catalysed by aspartate kinase: LJP_1027.
(2) 4-Phospho-L-aspartate => L-Aspartate 4-semialdehyde. L-Aspartate 4-semialdehyde + Orthophosphate + NADP+ <=> 4-Phospho-L-aspartate + NADPH + H+ (R02291, EC 1.2.1.11). Catalysed by aspartate-semialdehyde dehydrogenase: LJP_1020c.
(3) L-Aspartate 4-semialdehyde => (2S,4S)-4-Hydroxy-2,3,4,5-tetrahydrodipicolinate. L-Aspartate 4-semialdehyde + Pyruvate <=> (2S,4S)-4-Hydroxy-2,3,4,5-tetrahydrodipicolinate + H2O (R10147, EC 4.3.3.7). Catalysed by 4-hydroxy-tetrahydrodipicolinate synthase: LJP_1023c.
(4) (2S,4S)-4-Hydroxy-2,3,4,5-tetrahydrodipicolinate => 2,3,4,5-Tetrahydrodipicolinate. 2,3,4,5-Tetrahydrodipicolinate + NAD+ + H2O <=> (2S,4S)-4-Hydroxy-2,3,4,5-tetrahydrodipicolinate + NADH + H+ (R04198, EC 1.17.1.8). Catalysed by 4-hydroxy-tetrahydrodipicolinate reductase: LJP_1022c. Alternatively: 2,3,4,5-Tetrahydrodipicolinate + NADP+ + H2O <=> (2S,4S)-4-Hydroxy-2,3,4,5-tetrahydrodipicolinate + NADPH + H+ (R04199, EC 1.17.1.8). Catalysed by 4-hydroxy-tetrahydrodipicolinate reductase: LJP_1022c.
(5) 2,3,4,5-Tetrahydrodipicolinate => N-Acetyl-L-2-amino-6-oxopimelate. 2,3,4,5-Tetrahydrodipicolinate + Acetyl-CoA + H2O <=> N-Acetyl-L-2-amino-6-oxopimelate + CoA (R04364, EC 2.3.1.89). Catalysed by tetrahydrodipicolinate N-acetyltransferase: LJP_1025c.
(6) N-Acetyl-L-2-amino-6-oxopimelate => N6-Acetyl-LL-2,6-diaminoheptanedioate. N6-Acetyl-LL-2,6-diaminoheptanedioate + 2-Oxoglutarate <=> N-Acetyl-L-2-amino-6-oxopimelate + L-Glutamate (R04467, EC 2.6.1.-). Catalysed by aminotransferase: LJP_1021c, LJP_0852c.
(7) N6-Acetyl-LL-2,6-diaminoheptanedioate <=> LL-2,6-Diaminoheptanedioate. N6-Acetyl-LL-2,6-diaminoheptanedioate + H2O <=> Acetate + LL-2,6-Diaminoheptanedioate (R02733, EC 3.5.1.47). Catalysed by N-acetyldiaminopimelate deacetylase: LJP_1024c.
(8) LL-2,6-Diaminoheptanedioate <=> meso-2,6-Diaminoheptanedioate (R02735, EC 5.1.1.7). Catalysed by diaminopimelate epimerase: LJP_1028.
(9) meso-2,6-Diaminoheptanedioate => L-Lysine. meso-2,6-Diaminoheptanedioate <=> L-Lysine + CO2 (R00451, EC 4.1.1.20). Catalysed by diaminopimelate decarboxylase: LJP_1026c.

Further reactions
- meso-2,6-Diaminoheptanedioate => UDP-N-acetylmuramoyl-L-alanyl-gamma-D-glutamyl-meso-2,6-diaminopimelate. ATP + UDP-N-acetylmuramoyl-L-alanyl-D-glutamate + meso-2,6-Diaminoheptanedioate <=> ADP + Orthophosphate + UDP-N-acetylmuramoyl-L-alanyl-gamma-D-glutamyl-meso-2,6-diaminopimelate (R02788, EC 6.3.2.13). Catalysed by UDP-N-acetylmuramoyl-L-alanyl-D-glutamate--2,6-diaminopimelate ligase: LJP_1643c.
- UDP-N-acetylmuramoyl-L-alanyl-gamma-D-glutamyl-meso-2,6-diaminopimelate => UDP-N-acetylmuramoyl-L-alanyl-D-glutamyl-6-carboxy-L-lysyl-D-alanyl-D-alanine. ATP + UDP-N-acetylmuramoyl-L-alanyl-gamma-D-glutamyl-meso-2,6-diaminopimelate + D-Alanyl-D-alanine <=> ADP + Orthophosphate + UDP-N-acetylmuramoyl-L-alanyl-D-glutamyl-6-carboxy-L-lysyl-D-alanyl-D-alanine (R04617, EC 6.3.2.10). Catalysed by UDP-N-acetylmuramoyl-tripeptide--D-alanyl-D-alanine ligase: LJP_0278.

Modules complete in this genome
- Lysine biosynthesis, acetyl-DAP pathway, aspartate => lysine (M00525)
